Organism: Zafaria cholistanensis. Proteins placed by automatic annotation (unreviewed entries).

Sub-pathway: D-glyceraldehyde 3-phosphate and glycerone phosphate from D-glucose
Step 2 of 4: glucose-6-phosphate isomerase (EC 5.3.1.9). Genes: pgi (NCCP1664_18980, A0A5A7NTB8)
  alpha-D-glucose 6-phosphate = beta-D-fructose 6-phosphate [RHEA:11816]
Step 3 of 4: 6-phosphofructokinase (EC 2.7.1.11). Genes: pfkA_1 (NCCP1664_00600, A0A5A7NKR7), pfkA_2 (NCCP1664_21440, A0A5A7NSE3)
  beta-D-fructose 6-phosphate + ATP = beta-D-fructose 1,6-bisphosphate + ADP + H(+) [RHEA:16109]
Step 4 of 4: fructose-bisphosphate aldolase (EC 4.1.2.13). Genes: fbaA (NCCP1664_18940, A0A5A7NUB1)
  beta-D-fructose 1,6-bisphosphate = D-glyceraldehyde 3-phosphate + dihydroxyacetone phosphate [RHEA:14729]

Sub-pathway: D-glyceraldehyde 3-phosphate from glycerone phosphate
Step 1 of 1: triose-phosphate isomerase (EC 5.3.1.1). Genes: tpiA (NCCP1664_19030, A0A5A7NU76)
  D-glyceraldehyde 3-phosphate = dihydroxyacetone phosphate [RHEA:18585]

Sub-pathway: pyruvate from D-glyceraldehyde 3-phosphate
Step 2 of 5: phosphoglycerate kinase (EC 2.7.2.3). Genes: pgk (NCCP1664_19040, A0A5A7NUC2)
  (2R)-3-phosphoglycerate + ATP = (2R)-3-phospho-glyceroyl phosphate + ADP [RHEA:14801]
Step 3 of 5: phosphoglycerate mutase (2,3-diphosphoglycerate-dependent) (EC 5.4.2.11); phosphoglycerate mutase (2,3-diphosphoglycerate-independent) (EC 5.4.2.12). Genes: gpm (NCCP1664_13600, A0A5A7NPQ2)
  (2R)-2-phosphoglycerate = (2R)-3-phosphoglycerate [RHEA:15901]
Step 4 of 5: phosphopyruvate hydratase (EC 4.2.1.11). Genes: eno1 (NCCP1664_22020, A0A5A7NUU2)
  (2R)-2-phosphoglycerate = phosphoenolpyruvate + H2O [RHEA:10164]
Step 5 of 5: pyruvate kinase (EC 2.7.1.40). Genes: NCCP1664_19620 (A0A5A7NS53), NCCP1664_21430 (A0A5A7NUS7)
  pyruvate + ATP = phosphoenolpyruvate + ADP + H(+) [RHEA:18157]

Pathway: glycolysis (carbohydrate degradation) in Zafaria cholistanensis.
